KBase model GCF_000317475.1: Valine, leucine and isoleucine biosynthesis
Organism: Phormidium nigroviride PCC 7112
9 reactions and 7 genes.
The model file names no subsystems; reactions are grouped by the subsystem or pathway that their identifiers have in BiGG, VMH, KEGG or MetaCyc, so a group may be only a fragment of its pathway.

reaction | equation | compartment | EC | gene rule | PMID
(S)-2-Aceto-2-hydroxybutanoate:NADP+ oxidoreductase (isomerizing) | 2-Aceto-2-hydroxybutanoate ⇌ (R)-3-Hydroxy-3-methyl-2-oxopentanoate | cytosol | 1.1.1.86, 5.4.99.3 | OSC7112_RS10390 | -
(R)-2,3-Dihydroxy-3-methylpentanoate:NADP+ oxidoreductase (isomerizing) | NADP + 2,3-Dihydroxy-3-methylvalerate ⇌ NADPH + H+ + (R)-3-Hydroxy-3-methyl-2-oxopentanoate | cytosol | 1.1.1.86 | OSC7112_RS10390 | -
L-Valine:pyruvate aminotransferase | Pyruvate + L-Valine ⇌ L-Alanine + 3-Methyl-2-oxobutanoate | cytosol | 2.6.1.66 | OSC7112_RS17705 | -
acetyl-CoA:3-methyl-2-oxobutanoate C-acetyltransferase (thioester-hydrolysing, carboxymethyl-forming) | H2O + Acetyl-CoA + 3-Methyl-2-oxobutanoate → CoA + H+ + 2-Isopropylmalate | cytosol | 2.3.3.13, 4.1.3.12 | OSC7112_RS03045 | -
2-Isopropylmalate hydro-lyase | 2-Isopropylmalate ⇌ H2O + 2-Isopropylmaleate | cytosol | 4.2.1.33 | OSC7112_RS26390 or OSC7112_RS16920 or (OSC7112_RS16920 and OSC7112_RS26390) | -
3-Isopropylmalate hydro-lyase | 3-Isopropylmalate ⇌ H2O + 2-Isopropylmaleate | cytosol | 4.2.1.33 | OSC7112_RS26390 or OSC7112_RS16920 or (OSC7112_RS16920 and OSC7112_RS26390) | -
3-Isopropylmalate:NAD+ oxidoreductase | NAD + 3-Isopropylmalate ⇌ NADH + H+ + 2-isopropyl-3-oxosuccinate | cytosol | 1.1.1.85 | OSC7112_RS08240 | -
(R)-2,3-Dihydroxy-3-methylpentanoate hydro-lyase | 2,3-Dihydroxy-3-methylvalerate → H2O + 3MOP | cytosol | 4.2.1.9 | OSC7112_RS29270 | -
(R)-2,3-Dihydroxy-3-methylbutanoate:NADP+ oxidoreductase (isomerizing) | NADP + 2,3-Dihydroxy-isovalerate ⇌ NADPH + H+ + 2-Oxo-3-hydroxyisovalerate | cytosol | 1.1.1.86 | OSC7112_RS10390 | -